Citric Acid Cycle in Ectothiorhodospira mobilis DSM 4180
Subsystem of EMBL GEMs Ectothiorhodospira mobilis DSM 4180, a genome-scale metabolic model of Ectothiorhodospira mobilis DSM 4180. It holds 10 reactions and 15 genes.
The model file names no subsystems; reactions are grouped by the subsystem or pathway that their identifiers have in BiGG, VMH, KEGG or MetaCyc, so a group may be only a fragment of its pathway.

1. Oxoglutarate dehydrogenase (dihydrolipoamide S-succinyltransferase) (AKGDb), EC 2.3.1.61
   CoA + S Succinyldihydrolipoamide → Succinyl-CoA + Dihydrolipoamide  (cytosol)
   Genes: WP_090485266.1

2. Succinyl-CoA synthetase (ADP-forming) (SUCOAS), EC 6.2.1.5
   ATP + CoA + Succinate ⇌ ADP + Phosphate + Succinyl-CoA  (cytosol)
   Genes: WP_090484988.1 and WP_090484989.1

3. Fumarase (FUM), EC 4.2.1.2
   Fumarate + H2O ⇌ L-Malate  (cytosol)
   Genes: WP_090483664.1 or WP_090486042.1

4. Malate dehydrogenase (MDH), EC 1.1.1.37
   L-Malate + NAD+ ⇌ H+ + NADH + Oxaloacetate  (cytosol)
   Genes: WP_090483523.1 or WP_090486375.1 or WP_090487648.1

5. Citrate synthase (CS), EC 2.3.3.3
   Acetyl-CoA + H2O + Oxaloacetate → Citrate + CoA + H+  (cytosol)
   Genes: WP_090484007.1

6. Aconitase (ACONT), EC 4.2.1.3
   Citrate ⇌ Isocitrate  (cytosol)
   Genes: WP_090483663.1 or WP_090483706.1

7. Aconitase (half-reaction B, Isocitrate hydro-lyase) (ACONTb), EC 4.2.1.3
   Cis-Aconitate + H2O ⇌ Isocitrate  (cytosol)
   Genes: WP_090483663.1 or WP_090483706.1

8. Isocitrate dehydrogenase (NADP) (ICDHyr), EC 1.1.1.42
   Isocitrate + NADP+ ⇌ 2-Oxoglutarate + CO2 + NADPH  (cytosol)
   Genes: WP_090483659.1

9. 2-Oxogluterate dehydrogenase (AKGDH), EC 2.3.1.61
   2-Oxoglutarate + CoA + NAD+ → CO2 + NADH + Succinyl-CoA  (cytosol)
   Genes: (WP_090485266.1 and WP_090485268.1 and WP_090485466.1) or (WP_090485266.1 and WP_090485466.1 and WP_090486629.1)

10. Aconitase (half-reaction A, Citrate hydro-lyase) (ACONTa), EC 4.2.1.3
   Citrate ⇌ Cis-Aconitate + H2O  (cytosol)
   Genes: WP_090483663.1 or WP_090483706.1